A KEGG organism pathway
Organism: Hydrogenimonas cancrithermarum (Prokaryotes > Bacteria > Campylobacterota > Hydrogenimonas)
The steps and any description are KEGG's general ones. This genome's genes are matched to them by orthology.

Genes:
- HCR_18990: undecaprenyl-phosphate alpha-N-acetylglucosaminyl 1-phosphate transferase [K02851; EC 2.7.8.33, 2.7.8.35]

The pathway described above: O-Antigen repeat unit biosynthesis - Hydrogenimonas cancrithermarum
KEGG pathway hcj00542
Class: Metabolism > Glycan biosynthesis and metabolism
